Organism: Fusarium duplospermum. Proteins placed by automatic annotation (unreviewed entries).

Sub-pathway: lanosterol from farnesyl diphosphate
Step 1 of 3: squalene synthase (EC 2.5.1.21). Genes: CEP54_009571 (A0A428PPQ7)
  2 (2E,6E)-farnesyl diphosphate + NADPH + H(+) = squalene + 2 diphosphate + NADP(+) [RHEA:32295]
  2 (2E,6E)-farnesyl diphosphate + NADH + H(+) = squalene + 2 diphosphate + NAD(+) [RHEA:32299]
Step 2 of 3: squalene monooxygenase (EC 1.14.14.17). Genes: CEP54_008765 (A0A428PU71)
  squalene + reduced [NADPH--hemoprotein reductase] + O2 = (S)-2,3-epoxysqualene + oxidized [NADPH--hemoprotein reductase] + H2O + H(+) [RHEA:25282]

Pathway: lanosterol biosynthesis (terpene metabolism) in Fusarium duplospermum.
